Organism: Serendipita vermifera MAFF 305830. Proteins placed by automatic annotation (unreviewed entries).

Member: tetrahydrofolate synthase (EC 6.3.2.17). Genes: M408DRAFT_330918 (A0A0C3B316)
  (6S)-5,6,7,8-tetrahydrofolyl-(gamma-L-Glu)(n) + L-glutamate + ATP = (6S)-5,6,7,8-tetrahydrofolyl-(gamma-L-Glu)(n+1) + ADP + phosphate + H(+) [RHEA:10580]
Other members. Genes: M408DRAFT_77372 (A0A0C3AG22)

Pathway: tetrahydrofolylpolyglutamate biosynthesis (cofactor biosynthesis) in Serendipita vermifera MAFF 305830.
